Coenzyme A biosynthesis in Iodidimonas nitroreducens

Class: Cofactor biosynthesis. Proteins placed by automatic annotation (unreviewed entries).

Sub-pathway: CoA from (R)-pantothenate
Step 1 of 5: pantothenate kinase (EC 2.7.1.33). Genes: coaX (JCM17846_07600, A0A5A7N4M3)
  (R)-pantothenate + ATP = (R)-4'-phosphopantothenate + ADP + H(+) [RHEA:16373]
Step 3 of 5: phosphopantothenoylcysteine decarboxylase (EC 4.1.1.36); phosphopantothenate--cysteine ligase (CTP) (EC 6.3.2.5). Genes: coaBC (JCM17846_03120, A0A5A7N5E1)
  N-[(R)-4-phosphopantothenoyl]-L-cysteine + H(+) = (R)-4'-phosphopantetheine + CO2 [RHEA:16793]
  (R)-4'-phosphopantothenate + L-cysteine + CTP = N-[(R)-4-phosphopantothenoyl]-L-cysteine + CMP + diphosphate + H(+) [RHEA:19397]
Step 4 of 5: pantetheine-phosphate adenylyltransferase (EC 2.7.7.3). Genes: coaD (JCM17846_05070, A0A5A7N592)
  (R)-4'-phosphopantetheine + ATP + H(+) = 3'-dephospho-CoA + diphosphate [RHEA:19801]
Step 5 of 5: dephospho-CoA kinase (EC 2.7.1.24). Genes: coaE (JCM17846_01450, A0A5A7N2G4)
  3'-dephospho-CoA + ATP = ADP + CoA + H(+) [RHEA:18245]
